A KEGG organism pathway
Organism: Methanobacterium alkalithermotolerans (Prokaryotes > Archaea > Methanobacteriota > Methanobacterium)
Derived from the reference map by orthology, which does not show that the pathway is active here.

Reaction sequence 1
Step 1: L-Aspartate => 4-Phospho-L-aspartate. ATP + L-Aspartate <=> ADP + 4-Phospho-L-aspartate (R00480, EC 2.7.2.4). Catalysed by aspartate kinase: HYG87_03335.
Step 2: 4-Phospho-L-aspartate => L-Aspartate 4-semialdehyde. L-Aspartate 4-semialdehyde + Orthophosphate + NADP+ <=> 4-Phospho-L-aspartate + NADPH + H+ (R02291, EC 1.2.1.11). Catalysed by aspartate-semialdehyde dehydrogenase: asd (HYG87_03320).
Step 3: L-Aspartate 4-semialdehyde => L-2,4-Diaminobutanoate. L-Glutamate + L-Aspartate 4-semialdehyde <=> 2-Oxoglutarate + L-2,4-Diaminobutanoate (R06977, EC 2.6.1.76). Catalysed by diaminobutyrate-2-oxoglutarate transaminase: ectB (HYG87_09410).
Step 4: L-2,4-Diaminobutanoate => N(gamma)-Acetyldiaminobutyrate. L-2,4-Diaminobutanoate + Acetyl-CoA <=> N(gamma)-Acetyldiaminobutyrate + CoA (R06978, EC 2.3.1.178). Catalysed by L-2,4-diaminobutyric acid acetyltransferase: ectA (HYG87_09415).
Step 5: N(gamma)-Acetyldiaminobutyrate => Ectoine. N(gamma)-Acetyldiaminobutyrate <=> H2O + Ectoine (R06979, EC 4.2.1.108). Catalysed by L-ectoine synthase: HYG87_09405.

Reaction sequence 2 (genes listed for only part of it)
Step 1: L-Aspartate => 4-Phospho-L-aspartate. Reaction R00480 (HYG87_03335), as in step 1 of reaction sequence 1.
Step 2: 4-Phospho-L-aspartate => L-Aspartate 4-semialdehyde. Reaction R02291 (asd), as in step 2 of reaction sequence 1.
Step 3: L-Aspartate 4-semialdehyde <=> L-Homoserine. L-Homoserine + NAD+ <=> L-Aspartate 4-semialdehyde + NADH + H+ (R01773, EC 1.1.1.3). Catalysed by homoserine dehydrogenase: HYG87_01275, HYG87_05310. Alternatively: L-Homoserine + NADP+ <=> L-Aspartate 4-semialdehyde + NADPH + H+ (R01775, EC 1.1.1.3). Catalysed by homoserine dehydrogenase: HYG87_01275, HYG87_05310.
Step 4: L-Homoserine => O-Phospho-L-homoserine. Reaction R01771. No gene is listed for this step.
Step 5: O-Phospho-L-homoserine => L-Threonine. O-Phospho-L-homoserine + H2O <=> L-Threonine + Orthophosphate (R01466, EC 4.2.3.1). Catalysed by threonine synthase: HYG87_00090.

Reaction sequence 3 (genes listed for only part of it)
Step 1: 3-Phospho-D-glycerate <=> 3-Phosphonooxypyruvate. 3-Phospho-D-glycerate + NAD+ <=> 3-Phosphonooxypyruvate + NADH + H+ (R01513, EC 1.1.1.95). Catalysed by D-3-phosphoglycerate dehydrogenase / 2-oxoglutarate reductase: HYG87_03945.
Step 2: 3-Phosphonooxypyruvate <=> O-Phospho-L-serine. Reaction R04173. No gene is listed for this step.
Step 3: O-Phospho-L-serine => L-Serine. O-Phospho-L-serine + H2O <=> L-Serine + Orthophosphate (R00582, EC 3.1.3.3). Catalysed by phosphoserine phosphatase: serB (HYG87_07535).

Further reactions
- Glycine <=> L-Serine. 5,10-Methylenetetrahydrofolate + Glycine + H2O <=> Tetrahydrofolate + L-Serine (R00945, EC 2.1.2.1). Catalysed by glycine hydroxymethyltransferase: HYG87_06120.
- L-Cystathionine <=> L-Cysteine. L-Cystathionine + H2O <=> L-Cysteine + Ammonia + 2-Oxobutanoate (R01001, EC 4.4.1.1). Catalysed by cystathionine gamma-lyase / homocysteine desulfhydrase: HYG87_01500.
- Dihydrolipoylprotein => Lipoylprotein. Dihydrolipoylprotein + NAD+ <=> Lipoylprotein + NADH + H+ (R03815, EC 1.8.1.4). Catalysed by dihydrolipoyl dehydrogenase: HYG87_07625.
- L-Serine => L-Tryptophan. L-Serine + Indoleglycerol phosphate <=> L-Tryptophan + D-Glyceraldehyde 3-phosphate + H2O (R02722, EC 4.2.1.20). Catalysed by tryptophan synthase alpha chain: trpA (HYG87_07665); tryptophan synthase beta chain: trpB (HYG87_07660); tryptophan synthase beta chain: HYG87_06660.
- 2-Phospho-D-glycerate <=> 3-Phospho-D-glycerate (R01518, EC 5.4.2.12). Catalysed by 2,3-bisphosphoglycerate-independent phosphoglycerate mutase: HYG87_01270, HYG87_07345.

The pathway described above: Glycine, serine and threonine metabolism - Methanobacterium alkalithermotolerans
KEGG pathway meme00260
Class: Metabolism > Amino acid metabolism

Modules complete in this genome
- Ectoine biosynthesis, aspartate => ectoine (M00033)
